# Glycosphingolipid biosynthesis - ganglio series - Nelumbo nucifera (sacred lotus)
KEGG pathway nnu00604
Organism: Nelumbo nucifera (sacred lotus) (Eukaryotes > Plants > Eudicots > Lotus family)
Derived from the reference map by orthology, which does not show that the pathway is active here.
Class: Metabolism > Glycan biosynthesis and metabolism

Reactions
- GM1 => GM2. GM1 + H2O <=> GM2 + D-Galactose (R06010, EC 3.2.1.23). Catalysed by beta-galactosidase: BGAL17 (104600699).
- GM2 => GM3. GM2 + H2O <=> GM3 + N-Acetyl-D-galactosamine (R06004, EC 3.2.1.52). Catalysed by hexosaminidase: 104593662, HEXO1 (104594636), HEXO2 (104611128), 104612173.
